A KEGG organism pathway
Organism: Magnetospirillum gryphiswaldense MSR-1 (Prokaryotes > Bacteria > Alphaproteobacteria > Magnetospirillum)
Projected from a reference pathway through KEGG orthologs, so not all of it need apply to this organism.

[Reaction sequence 1 (genes listed for only part of it)]
(1) Chorismate <=> 4-Hydroxybenzoate. Reaction R01302. No gene is listed for this step.
(2) 4-Hydroxybenzoate + all-trans-Polyprenyl diphosphate => 4-Hydroxy-3-polyprenylbenzoate. all-trans-Polyprenyl diphosphate + 4-Hydroxybenzoate <=> 4-Hydroxy-3-polyprenylbenzoate + Diphosphate (R05000, EC 2.5.1.39). Catalysed by 4-hydroxybenzoate polyprenyltransferase: ubiA (MSR1_28160).
(3) 4-Hydroxy-3-polyprenylbenzoate => 2-Polyprenylphenol. 2-Polyprenylphenol + CO2 <=> 4-Hydroxy-3-polyprenylbenzoate (R04985, EC 4.1.1.98). Catalysed by 4-hydroxy-3-polyprenylbenzoate decarboxylase: ubiD (MSR1_36380); flavin prenyltransferase: ubiX (MSR1_07760).
(4) 2-Polyprenylphenol => 2-Polyprenyl-6-hydroxyphenol. Reaction R08768. No gene is listed for this step.
(5) 2-Polyprenyl-6-hydroxyphenol => 2-Polyprenyl-6-methoxyphenol. 2-Polyprenyl-6-hydroxyphenol + S-Adenosyl-L-methionine <=> 2-Polyprenyl-6-methoxyphenol + S-Adenosyl-L-homocysteine (R08769, EC 2.1.1.222). Catalysed by 2-polyprenyl-6-hydroxyphenyl methylase / 3-demethylubiquinone-9 3-methyltransferase: ubiG_2 (MSR1_26050).
(6) 2-Polyprenyl-6-methoxyphenol => 2-Methoxy-6-all-trans-polyprenyl-1,4-benzoquinol. 2-Polyprenyl-6-methoxyphenol + Oxygen <=> 2-Methoxy-6-all-trans-polyprenyl-1,4-benzoquinol + H2O (R12658, EC 1.14.13.-). Catalysed by 2-octaprenyl-6-methoxyphenol hydroxylase: ubiH (MSR1_30270).
(7) 2-Methoxy-6-all-trans-polyprenyl-1,4-benzoquinol => 5-Methoxy-2-methyl-3-(all-trans-polyprenyl)benzene-1,4-diol. S-Adenosyl-L-methionine + 2-Methoxy-6-all-trans-polyprenyl-1,4-benzoquinol <=> S-Adenosyl-L-homocysteine + 5-Methoxy-2-methyl-3-(all-trans-polyprenyl)benzene-1,4-diol (R09737, EC 2.1.1.201). Catalysed by demethylmenaquinone methyltransferase / 2-methoxy-6-polyprenyl-1,4-benzoquinol methylase: ubiE_3 (MSR1_34640), ubiE_1 (MSR1_08220).
(8) 5-Methoxy-2-methyl-3-(all-trans-polyprenyl)benzene-1,4-diol => 3-Demethylubiquinol. 5-Methoxy-2-methyl-3-(all-trans-polyprenyl)benzene-1,4-diol + Reduced acceptor + Oxygen <=> 3-Demethylubiquinol + Acceptor + H2O (R12067, EC 1.14.99.60). Catalysed by 3-demethoxyubiquinol 3-hydroxylase: coq7 (MSR1_17030).
(9) 3-Demethylubiquinol => Ubiquinol. S-Adenosyl-L-methionine + 3-Demethylubiquinol <=> S-Adenosyl-L-homocysteine + Ubiquinol (R12657, EC 2.1.1.64). Catalysed by 2-polyprenyl-6-hydroxyphenyl methylase / 3-demethylubiquinone-9 3-methyltransferase: ubiG_2.

[Further reactions]
  1,4-Dihydroxy-2-naphthoate + all-trans-Polyprenyl diphosphate => Demethylmenaquinol. all-trans-Polyprenyl diphosphate + 1,4-Dihydroxy-2-naphthoate <=> Demethylmenaquinol + Diphosphate + CO2 (R10757, EC 2.5.1.74). Catalysed by 1,4-dihydroxy-2-naphthoate polyprenyltransferase: menA (MSR1_08230).
  Demethylmenaquinol => Menaquinol. Demethylmenaquinol + S-Adenosyl-L-methionine <=> Menaquinol + S-Adenosyl-L-homocysteine (R09736, EC 2.1.1.163). Catalysed by demethylmenaquinone methyltransferase / 2-methoxy-6-polyprenyl-1,4-benzoquinol methylase: ubiE_3, ubiE_1.
  Phylloquinone => Phylloquinol. Phylloquinone + NADH + H+ <=> Phylloquinol + NAD+ (R03816, EC 1.6.5.2). Catalysed by NAD(P)H dehydrogenase (quinone): pnpB (MSR1_04810).
  Links 2-Polyprenyl-3-methyl-6-methoxy-1,4-benzoquinone and 2-Polyprenyl-3-methyl-5-hydroxy-6-methoxy-1,4-benzoquinone. 2-Polyprenyl-3-methyl-6-methoxy-1,4-benzoquinone + Reduced acceptor + Oxygen <=> 2-Polyprenyl-3-methyl-5-hydroxy-6-methoxy-1,4-benzoquinone + Acceptor + H2O (R08775, EC 1.14.13.-). Catalysed by 3-demethoxyubiquinol 3-hydroxylase: coq7.
  Menaquinone => Menaquinol. Menaquinone + H+ + NADH <=> Menaquinol + NAD+ (R02964, EC 1.6.5.2). Catalysed by NAD(P)H dehydrogenase (quinone): pnpB.
  2-Polyprenyl-6-methoxyphenol + Oxygen <=> 2-Polyprenyl-6-methoxy-1,4-benzoquinone + H2O (R08773, EC 1.14.13.-). Catalysed by 2-octaprenyl-6-methoxyphenol hydroxylase: ubiH.
  2-Polyprenyl-6-methoxy-1,4-benzoquinone + S-Adenosyl-L-methionine <=> 2-Polyprenyl-3-methyl-6-methoxy-1,4-benzoquinone + S-Adenosyl-L-homocysteine (R08774). Catalysed by demethylmenaquinone methyltransferase / 2-methoxy-6-polyprenyl-1,4-benzoquinol methylase: ubiE_3, ubiE_1.

This pathway is Ubiquinone and other terpenoid-quinone biosynthesis - Magnetospirillum gryphiswaldense MSR-1.
KEGG pathway mgry00130
Class: Metabolism > Metabolism of cofactors and vitamins
